CTP biosynthesis via de novo pathway in Halapricum desulfuricans

Class: Pyrimidine metabolism. Proteins placed by automatic annotation (unreviewed entries).

Sub-pathway: UDP from UMP (UMPK route)
Step 1 of 1: UMP kinase (EC 2.7.4.22). Genes: pyrH (HSR122_2540, A0A897NL88), pyrH (HSEST_2056, A0A897NT18)
  UMP + ATP = UDP + ADP [RHEA:24400]

Sub-pathway: CTP from UDP
Step 2 of 2: CTP synthase (glutamine hydrolyzing) (EC 6.3.4.2). Genes: pyrG (HSR122_0970, A0A897NBA1), pyrG (HSEST_2312, A0A897NTR1)
  UTP + L-glutamine + ATP + H2O = CTP + L-glutamate + ADP + phosphate + 2 H(+) [RHEA:26426]
  L-glutamine + H2O = L-glutamate + NH4(+) [RHEA:15889]
  UTP + NH4(+) + ATP = CTP + ADP + phosphate + 2 H(+) [RHEA:16597]
